Organism: Acer truncatum
Source: MapMan bin assignment (PLAZA 5.0)

Transporter (8):
Atru.chr1.274, Atru.chr1.278, Atru.chr12.187, Atru.chr13.71, Atru.chr4.2017, Atru.chr4.2067, Atru.chr4.2068, Atru.chr5.1669

Transporter (4):
Atru.chr8.315, Atru.chr11.1422, Atru.chr8.316, Atru.chr4.2002

Transporter trafficking factor (2):
Atru.chr11.373, Atru.chr12.925

MapMan bin: Nutrient uptake > phosphorus assimilation > phosphate uptake
Identifier: 25.3.2
Parent bin: Nutrient uptake > phosphorus assimilation
Child terms with annotated genes: Nutrient uptake > phosphorus assimilation > phosphate uptake > phosphate transporter (PHT1) (8); Nutrient uptake > phosphorus assimilation > phosphate uptake > phosphate transporter (PHO1) (4); Nutrient uptake > phosphorus assimilation > phosphate uptake > phosphate transporter trafficking factor (PHF1) (2)
